# Coenzyme metabolism > tetrahydrofolate metabolism > tetrahydrofolate (THF) interconversions

Organism: Vanilla planifolia
Source: MapMan bin assignment (PLAZA 5.0)

Coenzyme metabolism > tetrahydrofolate metabolism > tetrahydrofolate (THF) interconversions > 10-formyl-THF synthetase (1):
HPP92_005763

Coenzyme metabolism > tetrahydrofolate metabolism > tetrahydrofolate (THF) interconversions > bifunctional 5,10-methylene-THF dehydrogenase and 5,10-methenyl-THF cyclohydrolase (3):
- HPP92_024776
- HPP92_024327
- HPP92_024775

Coenzyme metabolism > tetrahydrofolate metabolism > tetrahydrofolate (THF) interconversions > 5,10-methenyl-THF synthetase (1):
HPP92_004409

Coenzyme metabolism > tetrahydrofolate metabolism > tetrahydrofolate (THF) interconversions > 5-formyl-THF cycloligase (2):
- HPP92_014218
- HPP92_026476

Identifier: 7.5.7
Parent bin: Coenzyme metabolism > tetrahydrofolate metabolism
Child terms with annotated genes: Coenzyme metabolism > tetrahydrofolate metabolism > tetrahydrofolate (THF) interconversions > 10-formyl-THF synthetase (1); Coenzyme metabolism > tetrahydrofolate metabolism > tetrahydrofolate (THF) interconversions > bifunctional 5,10-methylene-THF dehydrogenase and 5,10-methenyl-THF cyclohydrolase (3); Coenzyme metabolism > tetrahydrofolate metabolism > tetrahydrofolate (THF) interconversions > 5,10-methenyl-THF synthetase (1); Coenzyme metabolism > tetrahydrofolate metabolism > tetrahydrofolate (THF) interconversions > 5-formyl-THF cycloligase (2)
